Prostaglandin biosynthesis in Zonotrichia albicollis

Class: Lipid metabolism. Proteins placed by automatic annotation (unreviewed entries).

Member. Genes: ENSZALG00000011199.1 (A0A8D2MX61)
  (9Z,12Z)-octadecadienoate + AH2 + O2 = (9R)-hydroxy-(10E,12Z)-octadecadienoate + A + H2O [RHEA:75447]
  (9Z,12Z)-octadecadienoate + AH2 + O2 = (13S)-hydroxy-(9Z,11E)-octadecadienoate + A + H2O [RHEA:75451]
  (9Z,12Z)-octadecadienoate + AH2 + O2 = (13R)-hydroxy-(9Z,11E)-octadecadienoate + A + H2O [RHEA:75455]
  (9Z,12Z)-octadecadienoate + AH2 + O2 = (9S)-hydroxy-(10E,12Z)-octadecadienoate + A + H2O [RHEA:75459]
Member. Genes: ENSZALG00000011199.1 (A0A8D2MYC4), PTGS2 (A0A8D2QI02)
  (9Z,12Z)-octadecadienoate + AH2 + O2 = (9R)-hydroxy-(10E,12Z)-octadecadienoate + A + H2O [RHEA:75447]
  (9Z,12Z)-octadecadienoate + AH2 + O2 = (9S)-hydroxy-(10E,12Z)-octadecadienoate + A + H2O [RHEA:75459]
  (9Z,12Z)-octadecadienoate + AH2 + O2 = (13S)-hydroxy-(9Z,11E)-octadecadienoate + A + H2O [RHEA:75451]
  (9Z,12Z)-octadecadienoate + AH2 + O2 = (13R)-hydroxy-(9Z,11E)-octadecadienoate + A + H2O [RHEA:75455]
Member. Genes: ENSZALG00000011199.1 (A0A8D2MX80)
  (9Z,12Z)-octadecadienoate + AH2 + O2 = (13S)-hydroxy-(9Z,11E)-octadecadienoate + A + H2O [RHEA:75451]
  (9Z,12Z)-octadecadienoate + AH2 + O2 = (13R)-hydroxy-(9Z,11E)-octadecadienoate + A + H2O [RHEA:75455]
  (9Z,12Z)-octadecadienoate + AH2 + O2 = (9R)-hydroxy-(10E,12Z)-octadecadienoate + A + H2O [RHEA:75447]
  (9Z,12Z)-octadecadienoate + AH2 + O2 = (9S)-hydroxy-(10E,12Z)-octadecadienoate + A + H2O [RHEA:75459]
Member. Genes: ENSZALG00000011199.1 (A0A8D2MW09)
  (9Z,12Z)-octadecadienoate + AH2 + O2 = (13S)-hydroxy-(9Z,11E)-octadecadienoate + A + H2O [RHEA:75451]
  (9Z,12Z)-octadecadienoate + AH2 + O2 = (13R)-hydroxy-(9Z,11E)-octadecadienoate + A + H2O [RHEA:75455]
  (9Z,12Z)-octadecadienoate + AH2 + O2 = (9S)-hydroxy-(10E,12Z)-octadecadienoate + A + H2O [RHEA:75459]
  (9Z,12Z)-octadecadienoate + AH2 + O2 = (9R)-hydroxy-(10E,12Z)-octadecadienoate + A + H2O [RHEA:75447]
Other members. Genes: ENSZALG00000011199.1 (A0A8D2N0X6)
